Pathway: Pantothenate and CoA biosynthesis - Tsukamurella pulmonis
KEGG pathway tpul00770
Organism: Tsukamurella pulmonis (Prokaryotes > Bacteria > Actinomycetota > Tsukamurella)
Projected from a reference pathway through KEGG orthologs, so not all of it need apply to this organism.
Class: Metabolism > Metabolism of cofactors and vitamins

Coenzyme A biosynthesis, pantothenate => CoA (module M00120, complete in this genome)
(1) Pantothenate => D-4'-Phosphopantothenate. ATP + Pantothenate <=> ADP + D-4'-Phosphopantothenate (R03018, EC 2.7.1.33). Catalysed by type I pantothenate kinase: coaA (TPB0596_35810); type III pantothenate kinase: coaX (TPB0596_05900).
(2) D-4'-Phosphopantothenate => (R)-4'-Phosphopantothenoyl-L-cysteine. CTP + D-4'-Phosphopantothenate + L-Cysteine <=> CMP + Diphosphate + (R)-4'-Phosphopantothenoyl-L-cysteine (R04231, EC 6.3.2.5). Catalysed by phosphopantothenoylcysteine decarboxylase / phosphopantothenate---cysteine ligase: coaBC (TPB0596_19270).
(3) (R)-4'-Phosphopantothenoyl-L-cysteine => Pantetheine 4'-phosphate. (R)-4'-Phosphopantothenoyl-L-cysteine <=> Pantetheine 4'-phosphate + CO2 (R03269, EC 4.1.1.36). Catalysed by phosphopantothenoylcysteine decarboxylase / phosphopantothenate---cysteine ligase: coaBC.
(4) Pantetheine 4'-phosphate <=> Dephospho-CoA. ATP + Pantetheine 4'-phosphate <=> Diphosphate + Dephospho-CoA (R03035, EC 2.7.7.3). Catalysed by pantetheine-phosphate adenylyltransferase: coaD (TPB0596_30370).
(5) Dephospho-CoA => CoA. ATP + Dephospho-CoA <=> ADP + CoA (R00130, EC 2.7.1.24). Catalysed by dephospho-CoA kinase: TPB0596_21500.

Pantothenate biosynthesis, valine/L-aspartate => pantothenate (module M00119, partly present)
(1) L-Valine <=> 3-Methyl-2-oxobutanoic acid. L-Valine + 2-Oxoglutarate <=> 3-Methyl-2-oxobutanoic acid + L-Glutamate (R01214, EC 2.6.1.42). Catalysed by branched-chain amino acid aminotransferase: TPB0596_18060.
(2) 3-Methyl-2-oxobutanoic acid => 2-Dehydropantoate. 5,10-Methylenetetrahydrofolate + 3-Methyl-2-oxobutanoic acid + H2O <=> Tetrahydrofolate + 2-Dehydropantoate (R01226, EC 2.1.2.11). Catalysed by 3-methyl-2-oxobutanoate hydroxymethyltransferase: panB (TPB0596_17780).
(3) 2-Dehydropantoate <=> (R)-Pantoate. Reaction R02472. No gene is listed for this step.
(4) New starting compound: L-Aspartate => beta-Alanine. L-Aspartate <=> beta-Alanine + CO2 (R00489, EC 4.1.1.11). Catalysed by aspartate 1-decarboxylase: panD (TPB0596_05890).
(5) (R)-Pantoate + beta-Alanine => Pantothenate. ATP + (R)-Pantoate + beta-Alanine <=> AMP + Diphosphate + Pantothenate (R02473, EC 6.3.2.1). Catalysed by pantoate--beta-alanine ligase: panC (TPB0596_05880).

Further reactions
  3-Aminopropanal => beta-Alanine. 3-Aminopropanal + NAD+ + H2O <=> beta-Alanine + NADH + H+ (R00904, EC 1.2.1.3). Catalysed by aldehyde dehydrogenase (NAD+): TPB0596_40350.
  Pantetheine 4'-phosphate <=> Dephospho-CoA. Dephospho-CoA + H2O <=> Pantetheine 4'-phosphate + AMP (R03036, EC 3.6.1.9). Catalysed by nucleoside triphosphate diphosphatase: mazG (TPB0596_36410).
  CoA + Apo-[acyl-carrier protein] => Acyl-carrier protein + Adenosine 3',5'-bisphosphate. CoA + Apo-[acyl-carrier protein] <=> Adenosine 3',5'-bisphosphate + Acyl-carrier protein (R01625, EC 2.7.8.7). Catalysed by holo-[acyl-carrier protein] synthase: acpS_1 (TPB0596_23270), acpS_2 (TPB0596_32690); enterobactin synthetase component D / holo-[acyl-carrier protein] synthase: TPB0596_28650.
  Acyl-carrier protein => Pantetheine 4'-phosphate + Apo-[acyl-carrier protein]. Acyl-carrier protein + H2O <=> Pantetheine 4'-phosphate + Apo-[acyl-carrier protein] (R01623, EC 3.1.4.14). Catalysed by [acyl-carrier-protein] phosphodiesterase: TPB0596_28660.
  Pyruvate => (S)-2-Acetolactate. (S)-2-Acetolactate + CO2 <=> 2 Pyruvate (R00226, EC 2.2.1.6). Catalysed by acetolactate synthase I/II/III large subunit: TPB0596_16070, TPB0596_24810; acetolactate synthase I/III small subunit: TPB0596_16080.
  (S)-2-Acetolactate => (R)-2,3-Dihydroxy-3-methylbutanoate. (R)-2,3-Dihydroxy-3-methylbutanoate + NADP+ <=> (S)-2-Acetolactate + NADPH + H+ (R04439, EC 1.1.1.86). Catalysed by ketol-acid reductoisomerase: ilvC (TPB0596_16090).
  (R)-2,3-Dihydroxy-3-methylbutanoate => 3-Methyl-2-oxobutanoic acid. (R)-2,3-Dihydroxy-3-methylbutanoate <=> 3-Methyl-2-oxobutanoic acid + H2O (R04441, EC 4.2.1.9). Catalysed by dihydroxy-acid dehydratase: ilvD (TPB0596_16040).
  Pantetheine => Pantetheine 4'-phosphate. ATP + Pantetheine <=> ADP + Pantetheine 4'-phosphate (R02971, EC 2.7.1.33). Catalysed by type I pantothenate kinase: coaA; type III pantothenate kinase: coaX.
  N-((R)-Pantothenoyl)-L-cysteine => (R)-4'-Phosphopantothenoyl-L-cysteine. ATP + N-((R)-Pantothenoyl)-L-cysteine <=> ADP + (R)-4'-Phosphopantothenoyl-L-cysteine (R04391, EC 2.7.1.33). Catalysed by type I pantothenate kinase: coaA; type III pantothenate kinase: coaX.

Compounds on the reference map, across all species
CoA; Pyruvate; L-Aspartate; Adenosine 3',5'-bisphosphate; L-Cysteine; beta-Alanine; Uracil; 3-Methyl-2-oxobutanoic acid; L-Valine; Acyl-carrier protein; 5,6-Dihydrouracil; (R)-Pantoate; Spermine; Pantetheine; Pantothenate; Dephospho-CoA; 2-Dehydropantoate; (R)-4-Dehydropantoate; (R)-3,3-Dimethylmalate; Pantetheine 4'-phosphate; 3-Ureidopropionate; D-4'-Phosphopantothenate; Apo-[acyl-carrier protein]; N-((R)-Pantothenoyl)-L-cysteine; (R)-2,3-Dihydroxy-3-methylbutanoate; (R)-4'-Phosphopantothenoyl-L-cysteine; 3-Aminopropanal; Pantothenol; (S)-2-Acetolactate; (R)-4-Phosphopantoate

Modules complete in this genome
  Valine/isoleucine biosynthesis, pyruvate => valine / 2-oxobutanoate => isoleucine (M00019)
  Coenzyme A biosynthesis, pantothenate => CoA (M00120)

Related pathways
  Glycolysis / Gluconeogenesis; Pyrimidine metabolism; Alanine, aspartate and glutamate metabolism; Cysteine and methionine metabolism; Arginine and proline metabolism; beta-Alanine metabolism; Propanoate metabolism
